EMBL GEMs Granulicatella balaenopterae DSM 15827, a genome-scale metabolic model of Granulicatella balaenopterae DSM 15827: subsystems with one or two reactions
The model file names no subsystems; reactions are grouped by the subsystem or pathway that their identifiers have in BiGG, VMH, KEGG or MetaCyc, so a group may be only a fragment of its pathway.

1. 3-oxoadipate CoA-transferase, EC 2.8.3.6
   Succinyl-CoA + 3-Oxoadipate => 3-Oxoadipyl-CoA + Succinate  (cytosol)
Subsystem: Aromatic Compounds Degradation, B Ketoadipate pathway

1. 3-oxoadipyl-CoA thiolase, EC 2.3.1.174
   CoA + 3-Oxoadipyl-CoA => Acetyl-CoA + Succinyl-CoA  (cytosol)
   Genes: WP_089745985.1
Subsystem: Benzoate degradation

1. 3OXOADPt LPAREN ex RPAREN
   3-Oxoadipate [extracellular space] <=> 3-Oxoadipate [periplasm]
2. 4-hydroxyphenylacetate transport via diffusion (extracellular to periplasm)
   4-Hydroxyphenylacetate [extracellular space] <=> 4-Hydroxyphenylacetate [periplasm]
   Genes: WP_089745514.1
Subsystem: Transport, Outer Membrane

1. Acetyl-CoA C-acetyltransferase, EC 2.3.1.9
   2 Acetyl-CoA <=> Acetoacetyl-CoA + CoA  (cytosol)
   Genes: WP_089745985.1
2. Acetyl-CoA C-acyltransferase (butanoyl-CoA) (r), EC 2.3.1.9
   Acetyl-CoA + Butanoyl-CoA <=> 3-Oxohexanoyl-CoA + CoA  (cytosol)
   Genes: WP_089745985.1
Subsystem: Membrane Lipid Metabolism

1. Phosphoacetylglucosamine mutase, EC 5.4.2.3
   N-Acetyl-D-glucosamine 6-phosphate <=> N-Acetyl-D-glucosamine 1-phosphate  (cytosol)
Subsystem: Aminosugars metabolism

1. Acylphosphatase (2), EC 3.6.1.7
   Acetyl phosphate + H2O => Acetate + H+ + Phosphate  (cytosol)
   Genes: WP_089748031.1
Subsystem: Pyruvate Met

1. Adenylate kinase (d form)
   DAMP + DATP <=> 2 DADP  (cytosol)
   Genes: WP_089746203.1
Subsystem: Nucleotides

1. Murein lytic transglycosylase (murein4p4p) (periplasm)
   Two linked disacharide tetrapeptide murein units (uncrosslinked, middle of chain) => 2 N-Acetyl-D-glucosamine(anhydrous)N-Acetylmuramyl-tetrapeptide  (periplasm)
2. N-Acetyl-D-glucosamine(anhydrous)N-Acetylmuramyl-tetrapeptide amidase (periplasm)
   N-Acetyl-D-glucosamine(anhydrous)N-Acetylmuramyl-tetrapeptide + H2O => L-alanine-D-glutamate-meso-2,6-diaminoheptanedioate-D-alanine + N-Acetyl-D-glucosamine(anhydrous)N-Acetylmuramic acid  (periplasm)
Subsystem: Murein Recycling

1. Phosphoribosylaminoimidazole carboxylase, EC 4.1.1.21
   5-amino-1-(5-phospho-D-ribosyl)imidazole + CO2 <=> 5-amino-1-(5-phospho-D-ribosyl)imidazole-4-carboxylate + H+  (cytosol)
Subsystem: IMP Biosynthesis

1. Alcohol dehydrogenase  glycerol  NADP, EC 1.1.1.72
   D-Glyceraldehyde + H+ + NADPH => Glycerol + NADP+  (cytosol)
   Genes: WP_089747100.1
2. Dihydroxyacetone kinase, EC 2.7.1.29
   ATP + Dihydroxyacetone => ADP + Dihydroxyacetone phosphate + H+  (cytosol)
   Genes: WP_089747376.1
Subsystem: Glycerolipid metabolism

1. B alanine pyruvate aminotransferase, EC 2.6.1.18
   Beta-Alanine + Pyruvate <=> L-Alanine + Malonate semialdehyde  (cytosol)
Subsystem: beta-Alanine metabolism

1. Arginine/ornithine antiporter
   Ornithine [cytosol] + L-Arginine [extracellular space] <=> L-Arginine [cytosol] + Ornithine [extracellular space]
   Genes: WP_089746925.1
Subsystem: ARG transport

1. Benzoate CoA ligase, EC 6.2.1.25
   ATP + CoA + 4 H+ + Benzoate => AMP + Diphosphate + Benzoyl-CoA  (cytosol)
2. Benzoylsuccinyl-CoA thiolase
   CoA + 4 H+ + O-Succinylbenzoyl-CoA <=> Succinyl-CoA + Benzoyl-CoA  (cytosol)
Subsystem: Aromatic Compound degradation

1. Carbamate kinase, EC 2.7.2.2
   ATP + CO2 + Ammonium <=> ADP + Carbamoyl phosphate + 2 H+  (cytosol)
   Genes: WP_089746855.1
Subsystem: Nitrogen metabolism

1. Celluase
   2 H2O + Cellulose (n=6 repeating units) => 3 Cellobiose  (cytosol)
Subsystem: Cellulose Metabolism

1. Chorismate transport inout via proton symport
   H+ [extracellular space] + Chorismate [extracellular space] <=> Chorismate [cytosol] + H+ [cytosol]
Subsystem: Secondary transporters

1. D amino acid oxidase, EC 1.4.3.3
   D-Alanine + H2O + O2 => Hydrogen peroxide + Ammonium + Pyruvate  (cytosol)
   Genes: WP_089746247.1
Subsystem: Other Amino Acid Metabolism

1. 6,7-dihydropteridine reductase, EC 1.5.1.34
   H+ + NADH + 6,7-Dihydrobiopterin => NAD+ + Tetrahydrobiopterin  (cytosol)
   Genes: WP_089747952.1
Subsystem: Tetrahydrobiopterin

1. Decaprenyl synthase, EC 2.5.1.91
   Farnesyl diphosphate + 7 Isopentenyl diphosphate => 7 Diphosphate + All trans Decaprenyl diphosphate  (cytosol)
2. Undecaprenyl-diphosphate synthase
   Isopentenyl diphosphate + All trans Decaprenyl diphosphate => Diphosphate + Undecaprenyl diphosphate  (cytosol)
   Genes: WP_089746634.1
Subsystem: Polyprenyl Metabolism

1. D Fructose 1 phosphate D glyceraldehyde 3 phosphate lyase, EC 4.1.2.13
   D-Fructose 1-phosphate <=> Dihydroxyacetone phosphate + D-Glyceraldehyde  (cytosol)
   Genes: WP_089747047.1
Subsystem: Fructose and mannose metabolism

1. Fumarase, EC 4.2.1.2
   Fumarate + H2O <=> L-Malate  (cytosol)
   Genes: WP_089746688.1
2. Succinyl-CoA synthetase (ADP-forming), EC 6.2.1.5
   ATP + CoA + Succinate <=> ADP + Phosphate + Succinyl-CoA  (cytosol)
Subsystem: Citric Acid Cycle

1. Glycine-cleavage complex, EC 1.4.4.2
   Glycine + H+ + Lipoylprotein => CO2 + S Aminomethyldihydrolipoylprotein  (cytosol)
Subsystem: Glycine, serine and threonine metabolism

1. Glycine cleavage complex, EC 2.1.2.10
   5,6,7,8-Tetrahydrofolate + S Aminomethyldihydrolipoylprotein => 5,10-Methylenetetrahydrofolate + Ammonium + Dihydrolipolprotein  (cytosol)
Subsystem: One carbon pool by folate

1. Glycine hydroxymethyltransferase, reversible, EC 2.1.2.1
   L-Serine + 5,6,7,8-Tetrahydrofolate <=> Glycine + H2O + 5,10-Methylenetetrahydrofolate  (cytosol)
   Genes: WP_089747774.1
2. L-serine deaminase, EC 4.3.1.19
   L-Serine => Ammonium + Pyruvate  (cytosol)
   Genes: WP_089746953.1 and WP_089746955.1
Subsystem: Glycine and Serine Metabolism

1. Glutamine synthetase, EC 6.3.1.2
   ATP + L-Glutamate + Ammonium => ADP + L-Glutamine + H+ + Phosphate  (cytosol)
   Genes: WP_089746290.1
2. Glutamate Decarboxylase, EC 4.1.1.15
   L-Glutamate + H+ => 4-Aminobutanoate + CO2  (cytosol)
   Genes: WP_089747937.1
Subsystem: Glutamate metabolism

1. 4-aminobutyrate/glutamate antiport
   4-Aminobutanoate [cytosol] + L-Glutamate [extracellular space] <=> L-Glutamate [cytosol] + 4-Aminobutanoate [extracellular space]
   Genes: WP_089747939.1
Subsystem: Putative Transporters

1. D glutamate transport in via proton symport
   H+ [extracellular space] + D-Glutamate [extracellular space] => D-Glutamate [cytosol] + H+ [cytosol]
Subsystem: DGLU transport

1. Glycerate kinase, EC 2.7.1.31
   ATP + (R)-Glycerate => 3-Phospho-D-glycerate + ADP + H+  (cytosol)
Subsystem: Glyoxylate Metabolism

1. Glycine oxidase, EC 1.4.3.19, 1.4.3.3
   Glycine + H2O + O2 => Glyoxylate + Hydrogen peroxide + Ammonium  (cytosol)
   Genes: WP_089746247.1
Subsystem: Glyoxylate and dicarboxylate metabolism

1. Glyoxalase I; Ni-dependent, EC 4.4.1.5
   (R)-S-Lactoylglutathione <=> Reduced glutathione + Methylglyoxal  (cytosol)
   Genes: WP_089746658.1
Subsystem: Calvin cycle/Pentose phosphate pathway

1. Inositol 2-dehydrogenase, EC 1.1.1.18
   Myo-Inositol + NAD+ => H+ + NADH + 2-Inosose  (cytosol)
   Genes: WP_089746608.1
2. Pyruvate,phosphate dikinase., EC 2.7.9.1
   ATP + Phosphate + Pyruvate => AMP + H+ + Phosphoenolpyruvate + Diphosphate  (cytosol)
   Genes: WP_089746315.1
Subsystem: Central Metabolism

1. Myo Inositol 1 phosphate synthase, EC 5.5.1.4
   D-Glucose 6-phosphate => 1D-myo-Inositol 1-phosphate  (cytosol)
Subsystem: Inositol phosphate metabolism

1. Mannitol dehydrogenase (fructose), EC 1.1.1.67
   NAD+ + D-Mannitol => D-Fructose + H+ + NADH  (cytosol)
   Genes: WP_089747522.1
2. Mannitol dehydrogenase, EC 1.1.1.255
   NAD+ + D-Mannitol <=> H+ + D-Mannose + NADH  (cytosol)
   Genes: WP_089747522.1
Subsystem: Mannitol Metabolism

1. MYCTR
   NADP+ + 2 Mycothiol (reduced) <=> H+ + NADPH + Mycothiol (oxidized - dimer)  (cytosol)
2. MYCTR2
   Oxidized glutathione + 2 Mycothiol (reduced) <=> 2 Reduced glutathione + Mycothiol (oxidized - dimer)  (cytosol)
Subsystem: Redox Metabolism

1. NAPRTase, EC 2.4.2.11
   H+ + Nicotinate + 5-Phospho-alpha-D-ribose 1-diphosphate => Nicotinate D-ribonucleotide + Diphosphate  (cytosol)
   Genes: WP_089747609.1
Subsystem: Nicotinate and nicotinamide metabolism

1. N-Formyl-L-glutamate amidohydrolase, EC 3.5.1.68
   H2O + N-Formyl-L-glutamate => Formate + L-Glutamate + 2 H+  (cytosol)
2. Phosphoribosylpyrophosphate synthetase, EC 2.7.6.1
   ATP + Alpha-D-Ribose 5-phosphate <=> AMP + H+ + 5-Phospho-alpha-D-ribose 1-diphosphate  (cytosol)
   Genes: WP_089746245.1
Subsystem: Histidine metabolism

1. Nicotinamide ribonucleotide phosphohydrolase, EC 3.1.3.5
   H2O + NMN => Phosphate + N Ribosylnicotinamide C11H15N2O5  (cytosol)
2. Purine nucleoside phosphorylase, EC 2.4.2.1
   Phosphate + N Ribosylnicotinamide C11H15N2O5 <=> H+ + Nicotinamide + Alpha-D-Ribose 1-phosphate  (cytosol)
   Genes: WP_089745882.1 or WP_089746403.1
Subsystem: NAD Metabolism

1. Nucleoside-triphosphatase (ATP), EC 3.6.4.9
   ATP + H2O => ADP + H+ + Phosphate  (cytosol)
   Genes: WP_089746233.1 or WP_089746512.1 or WP_089746631.1
2. ATP maintenance requirement, EC 3.6.1.15, 3.6.1.3, 3.6.1.5
   ATP + H2O => ADP + H+ + Phosphate  (cytosol)
   Genes: none (spontaneous)
Subsystem: Biomass and maintenance functions

1. PABB, EC 2.6.1.85
   Chorismate + Ammonium => 4-amino-4-deoxychorismate + H2O  (cytosol)
Subsystem: Folate biosynthesis

1. Pyruvate carboxylase, EC 6.4.1.1
   ATP + Bicarbonate + Pyruvate => ADP + H+ + Oxaloacetate + Phosphate  (cytosol)
   Genes: WP_089746010.1
2. Pyruvate dehydrogenase (dihydrolipoamide dehydrogenase) reversible, EC 1.8.1.4
   NAD+ + Dihydrolipoamide => H+ + NADH + Lipoamide  (cytosol)
   Genes: WP_089746478.1 or WP_089746774.1
Subsystem: TCA cycle

1. Pyruvate dehydrogenase (lipoamide), EC 1.2.4.1
   H+ + Pyruvate + Lipoamide => CO2 + S-Acetyldihydrolipoamide  (cytosol)
   Genes: WP_089746478.1
2. Pyruvate dehydrogenase (dihydrolipoamide) reversible, EC 2.3.1.12
   CoA + S-Acetyldihydrolipoamide <=> Acetyl-CoA + Dihydrolipoamide  (cytosol)
Subsystem: Gluconeogenesis

1. L-Phenylalanine,tetrahydrobiopterin:oxygen oxidoreductase (4-hydroxylating) Phenylalanine, tyrosine and tryptophan biosynthesis EC:1.14.16.1
   O2 + L-Phenylalanine + Tetrahydrobiopterin => H2O + L-Tyrosine + 6,7-Dihydrobiopterin  (cytosol)
Subsystem: Homogentisate Pathway

1. Pullulane hydrolysis by alpha-1,6 pullulanase and ?
   399 H2O + Pullulan (n=1200 repeat units, alpha-1,4 and alph-1,6 bounds) => 400 Maltotriose  (extracellular space)
   Genes: WP_089748094.1
Subsystem: Starch metabolism

1. RBK Dr, EC 2.7.1.16, 2.7.1.47
   ATP + D-Ribulose => ADP + H+ + D-Ribulose 5-phosphate  (cytosol)
Subsystem: Pentose and glucuronate interconversions

1. Sucrose-phosphate phosphatase, EC 3.1.3.24
   H2O + Sucrose 6-phosphate => Phosphate + Sucrose  (cytosol)
Subsystem: Glycogen and sucrose metabolism

1. Sulfite reductase  NADPH2, EC 1.8.1.2
   4 H+ + 3 NADPH + Sulfite => 3 H2O + Hydrogen sulfide + 3 NADP+  (cytosol)
   Genes: WP_089746105.1
Subsystem: Phosphate and sulfur

1. Threonine aldolase, EC 4.1.2.5
   L-Threonine => Acetaldehyde + Glycine  (cytosol)
   Genes: WP_089746527.1
Subsystem: Glycine, serine, alanine, and threonine metabolism

1. Thiaminase, EC 3.5.99.2
   H2O + Thiamin => 4-Amino-5-hydroxymethyl-2-methylpyrimidine + 4-Methyl-5-(2-hydroxyethyl)-thiazole + H+  (cytosol)
   Genes: WP_089746589.1
Subsystem: Thiamine metabolism

1. Tryptophan transaminase, EC 2.6.1.27
   2-Oxoglutarate + L-Tryptophan <=> L-Glutamate + Indolepyruvate  (cytosol)
   Genes: WP_089745582.1 or WP_089746313.1
Subsystem: Tryptophan metabolism

1. UDP-N-acetyl-D-glucosamine 2-epimerase (Hydrolysis), EC 5.1.3.7
   H2O + UDP-N-acetyl-D-glucosamine => N-Acetyl-D-mannosamine + H+ + UDP  (cytosol)
   Genes: WP_089746579.1
Subsystem: Aminosugar metabolism

1. Urease, EC 3.5.1.5
   2 H+ + H2O + Urea => CO2 + 2 Ammonium  (cytosol)
Subsystem: UREA CYCLE